Glycerolipid metabolism in Pseudoxanthobacter soli DSM 19599
Subsystem of EMBL GEMs Pseudoxanthobacter soli DSM 19599, a genome-scale metabolic model of Pseudoxanthobacter soli DSM 19599. It holds 3 reactions and 6 genes.
The model file names no subsystems; reactions are grouped by the subsystem or pathway that their identifiers have in BiGG, VMH, KEGG or MetaCyc, so a group may be only a fragment of its pathway.

1. Alcohol dehydrogenase  glycerol  NADP, EC 1.1.1.72
   D-Glyceraldehyde + H+ + Nicotinamide adenine dinucleotide phosphate - reduced => Glycerol + Nicotinamide adenine dinucleotide phosphate  (cytosol)
   Genes: WP_073630504.1 or WP_073631919.1

2. Dihydroxyacetone kinase, EC 2.7.1.29
   ATP + Dihydroxyacetone => ADP + Dihydroxyacetone phosphate + H+  (cytosol)
   Genes: WP_073630401.1 or WP_073630498.1

3. D-Glyceraldehyde dehydrogenase, EC 1.2.1.3
   D-Glyceraldehyde + H2O + Nicotinamide adenine dinucleotide => (R)-Glycerate + 2 H+ + Nicotinamide adenine dinucleotide - reduced  (cytosol)
   Genes: WP_073629182.1 or WP_073631703.1

Genes: WP_073630504.1, WP_073631919.1, WP_073630401.1, WP_073630498.1, WP_073629182.1, WP_073631703.1